Succinyl-CoA degradation in Gelatoporia subvermispora B

Class: Ketone metabolism. Proteins placed by automatic annotation (unreviewed entries).

Sub-pathway: acetoacetyl-CoA from succinyl-CoA
Step 1 of 1: 3-oxoacid CoA-transferase (EC 2.8.3.5). Genes: CERSUDRAFT_113511 (M2RHS3), CERSUDRAFT_113512 (M2RIQ2)
  a 3-oxo acid + succinyl-CoA = a 3-oxoacyl-CoA + succinate [RHEA:24564]
